Organism: Homo sapiens
Evidence: text mining, prediction, high-throughput screens or automatic expansion of pathway diagrams; not curated as such by hand

Text-mined or predicted regulation:
Transcription factors without a cited paper, each regulates transcription of [this gene product]: CTCF, E2F4, EGR1, HNF4A [PAZAR, DoRothEA confidence D]

Target: REEP2
Identifier: Q9BRK0
Protein name: Receptor expression-enhancing protein 2